Organism: Ceratophyllum demersum
Source: MapMan bin assignment (PLAZA 5.0)

Component FtsH4/11 (2):
CDE02G1571 CDE08G1191

FtsH3/10 matrix-AAA heterodimers (4):
CDE07G1003 CDE08G0036 CDE04G2773 CDE02G0439

MapMan bin: Protein homeostasis > proteolysis > metallopeptidase activities > FtsH endopeptidase activities > FtsH mitochondrial protease complexes
Identifier: 19.4.5.8.1
Parent bin: Protein homeostasis > proteolysis > metallopeptidase activities > FtsH endopeptidase activities
Child terms with annotated genes: Protein homeostasis > proteolysis > metallopeptidase activities > FtsH endopeptidase activities > FtsH mitochondrial protease complexes > component FtsH4/11 (2); Protein homeostasis > proteolysis > metallopeptidase activities > FtsH endopeptidase activities > FtsH mitochondrial protease complexes > FtsH3/10 matrix-AAA protease heterodimers (4)
